One subsystem of EMBL GEMs Jiangella gansuensis DSM 44835, a genome-scale metabolic model of Jiangella gansuensis DSM 44835: 21 reactions and 24 genes.
The model file names no subsystems; reactions are grouped by the subsystem or pathway that their identifiers have in BiGG, VMH, KEGG or MetaCyc, so a group may be only a fragment of its pathway.

1. 3-deoxy-D-arabino-heptulosonate 7-phosphate synthetase, EC 2.5.1.54
   D-Erythrose 4-phosphate + H2O + Phosphoenolpyruvate → 2-Dehydro-3-deoxy-D-arabino-heptonate 7-phosphate + Phosphate  (cytosol)
   Genes: WP_026875230.1 or WP_026876979.1 or WP_026876981.1

2. 3-dehydroquinate synthase, EC 4.2.3.4
   2-Dehydro-3-deoxy-D-arabino-heptonate 7-phosphate → 3-Dehydroquinate + Phosphate  (cytosol)
   Genes: WP_035812462.1

3. 3-dehydroquinate dehydratase, irreversible, EC 4.2.1.10
   3-Dehydroquinate → 3-Dehydroshikimate + H2O  (cytosol)
   Genes: WP_026875863.1

4. Shikimate dehydrogenase, EC 1.1.1.282
   3-Dehydroshikimate + H+ + NADPH ⇌ NADP+ + Shikimate  (cytosol)
   Genes: WP_051426064.1

5. Shikimate kinase, EC 2.7.1.71
   ATP + Shikimate → ADP + H+ + Shikimate 5-phosphate  (cytosol)
   Genes: WP_026875860.1

6. 3-phosphoshikimate 1-carboxyvinyltransferase, EC 2.5.1.19
   Phosphoenolpyruvate + Shikimate 5-phosphate ⇌ 5-O-(1-Carboxyvinyl)-3-phosphoshikimate + Phosphate  (cytosol)
   Genes: WP_051425817.1

7. Chorismate synthase, EC 4.2.3.5
   5-O-(1-Carboxyvinyl)-3-phosphoshikimate → Chorismate + Phosphate  (cytosol)
   Genes: WP_026875859.1

8. Anthranilate synthase, EC 4.1.3.27
   Chorismate + L-Glutamine → Anthranilate + L-Glutamate + H+ + Pyruvate  (cytosol)
   Genes: WP_035812402.1 or WP_051425895.1

9. Anthranilate phosphoribosyltransferase, EC 2.4.2.18
   Anthranilate + 5-Phospho-alpha-D-ribose 1-diphosphate → Diphosphate + N-(5-Phospho-D-ribosyl)anthranilate  (cytosol)
   Genes: WP_026876952.1 or WP_051425895.1

10. Phosphoribosylanthranilate isomerase (irreversible), EC 5.3.1.24
   N-(5-Phospho-D-ribosyl)anthranilate → 1-(2-Carboxyphenylamino)-1-deoxy-D-ribulose 5-phosphate  (cytosol)
   Genes: WP_026875659.1

11. Indole-3-glycerol-phosphate synthase, EC 4.1.1.48
   1-(2-Carboxyphenylamino)-1-deoxy-D-ribulose 5-phosphate + H+ → C'-(3-Indolyl)-glycerol 3-phosphate + CO2 + H2O  (cytosol)
   Genes: WP_026875664.1

12. Tryptophan synthase (indoleglycerol phosphate), EC 4.2.1.20
   C'-(3-Indolyl)-glycerol 3-phosphate + L-Serine → Glyceraldehyde 3-phosphate + H2O + L-Tryptophan  (cytosol)
   Genes: WP_026875667.1 and WP_051426641.1

13. Tryptophanase (L-tryptophan), EC 4.1.99.1
   H2O + L-Tryptophan ⇌ Indole + Ammonium + Pyruvate  (cytosol)
   Genes: WP_026876812.1

14. Tryptophan synthase (indole), EC 4.2.1.20
   Indole + L-Serine → H2O + L-Tryptophan  (cytosol)
   Genes: WP_026875667.1 and WP_051426641.1

15. Tryptophan synthase (indoleglycerol phosphate), EC 4.2.1.20
   C'-(3-Indolyl)-glycerol 3-phosphate → Glyceraldehyde 3-phosphate + Indole  (cytosol)
   Genes: WP_026875667.1 and WP_051426641.1

16. Phenylalanine transaminase, EC 2.6.1.9
   2-Oxoglutarate + L-Phenylalanine ⇌ L-Glutamate + Phenylpyruvate  (cytosol)
   Genes: WP_026874971.1 or WP_026877516.1 or WP_026877982.1 or WP_084469518.1

17. Tyrosine transaminase, EC 2.6.1.1, 2.6.1.5, 2.6.1.57
   2-Oxoglutarate + L-Tyrosine ⇌ 3-(4-Hydroxyphenyl)pyruvate + L-Glutamate  (cytosol)
   Genes: WP_026874971.1 or WP_026877516.1 or WP_084469518.1

18. Indolepyruvate ferredoxin oxidoreductase (phenylpyvurate)
   CoA + Phenylpyruvate + Ferredoxin (oxidized form 4:2) ⇌ CO2 + H+ + Phenylacetyl-CoA + Ferredoxin (reduced form 4:2)  (cytosol)

19. Chorismate mutase, EC 5.4.99.5
   Chorismate → Prephenate  (cytosol)
   Genes: WP_026875779.1

20. Prephenate dehydrogenase, EC 1.3.1.12
   NAD+ + Prephenate → 3-(4-Hydroxyphenyl)pyruvate + CO2 + NADH  (cytosol)
   Genes: WP_035814004.1

21. Prephenate dehydratase, EC 4.2.1.91
   H+ + Prephenate → CO2 + H2O + Phenylpyruvate  (cytosol)
   Genes: WP_026874185.1

Subsystem: Tyrosine, Tryptophan, and Phenylalanine Metabolism